Organism: Eucalyptus grandis
Source: MapMan bin assignment (PLAZA 5.0)

Genes assigned to this bin (21):
- LOC104418315 (ras-related protein Rab11A)
- LOC104425017 (ras-related protein Rab11D)
- LOC104448500 (ras-related protein RABA1f)
- LOC104442954 (ras-related protein RABA5c)
- LOC104450106 (ras-related protein RABA1f)
- LOC104445201 (ras-related protein RABA1f)
- LOC104456494 (ras-related protein RABA5b)
- LOC104432684 (ras-related protein Rab2BV)
- LOC104420016 (ras-related protein RABA2a)
- LOC104454674 (ras-related protein RABA4c)
- LOC104445522 (ras-related protein RABA4d)
- LOC104443338 (ras-related protein RABA3)
- LOC104445615 (ras-related protein RABA5a)
- LOC104425833 (ras-related protein RABA6b)
- LOC104422460 (ras-related protein Rab11C)
- LOC104441488 (ras-related protein RABA5a)
- LOC104440885 (ras-related protein RABA1c)
- LOC104456333 (ras-related protein RABA5e)
- Eucgr.E02646
- LOC104450097 (ras-related protein RABA1b)
- LOC104422549 (ras-related protein Rab2BV)

MapMan bin: Vesicle trafficking > post-Golgi trafficking > vesicle tethering > RAB-GTPase activities > A-class RAB GTPase
Identifier: 22.3.4.1.1
Parent bin: Vesicle trafficking > post-Golgi trafficking > vesicle tethering > RAB-GTPase activities
